Organism: Cucumis sativus L.
Source: MapMan bin assignment (PLAZA 5.0)

Adenosine dimethylase (1):
CsaV3_1G045270

Adenosine dimethylase (1):
CsaV3_6G046750

Adenosine dimethylase (1):
CsaV3_3G009300

Guanosine methyltransferase (1):
CsaV3_5G008380

C/D small nucleolar ribonucleoprotein (snoRNP) complex (6):
CsaV3_1G000680, CsaV3_2G002790, CsaV3_2G004440, CsaV3_3G017360, CsaV3_5G005970, CsaV3_6G004530

MapMan bin: Protein biosynthesis > ribosome biogenesis > rRNA biosynthesis > post-transcriptional rRNA modification > methylation
Identifier: 17.1.1.2.1
Parent bin: Protein biosynthesis > ribosome biogenesis > rRNA biosynthesis > post-transcriptional rRNA modification
Child terms with annotated genes: Protein biosynthesis > ribosome biogenesis > rRNA biosynthesis > post-transcriptional rRNA modification > methylation > rRNA adenosine dimethylase (DIM1A) (1); Protein biosynthesis > ribosome biogenesis > rRNA biosynthesis > post-transcriptional rRNA modification > methylation > rRNA adenosine dimethylase (DIM1B) (1); Protein biosynthesis > ribosome biogenesis > rRNA biosynthesis > post-transcriptional rRNA modification > methylation > rRNA adenosine dimethylase (PFC) (1); Protein biosynthesis > ribosome biogenesis > rRNA biosynthesis > post-transcriptional rRNA modification > methylation > rRNA guanosine methyltransferase (RID2/Bud23/WBSCR22) (1); Protein biosynthesis > ribosome biogenesis > rRNA biosynthesis > post-transcriptional rRNA modification > methylation > C/D small nucleolar ribonucleoprotein (snoRNP) rRNA methylation complex (6)
